L-lysine degradation via saccharopine pathway in Parahoeflea halophila

Class: Amino-acid degradation. Proteins placed by automatic annotation (unreviewed entries).

Sub-pathway: glutaryl-CoA from L-lysine
Step 6 of 6: dihydrolipoyllysine-residue succinyltransferase (EC 2.3.1.61). Genes: SAMN05877838_1679 (A0A286I9Y0)
  N(6)-[(R)-dihydrolipoyl]-L-lysyl-[protein] + succinyl-CoA = N(6)-[(R)-S(8)-succinyldihydrolipoyl]-L-lysyl-[protein] + CoA [RHEA:15213]
